IMP biosynthesis via de novo pathway in Bordetella genomosp. 2

Class: Purine metabolism. Proteins placed by automatic annotation (unreviewed entries).

Sub-pathway: IMP from 5-formamido-1-(5-phospho-D-ribosyl)imidazole-4-carboxamide
Step 1 of 1: IMP cyclohydrolase (EC 3.5.4.10); phosphoribosylaminoimidazolecarboxamide formyltransferase (EC 2.1.2.3). Genes: purH (CAL24_04600, A0A261VZL3)
  IMP + H2O = 5-formamido-1-(5-phospho-D-ribosyl)imidazole-4-carboxamide [RHEA:18445]
  (6R)-10-formyltetrahydrofolate + 5-amino-1-(5-phospho-beta-D-ribosyl)imidazole-4-carboxamide = 5-formamido-1-(5-phospho-D-ribosyl)imidazole-4-carboxamide + (6S)-5,6,7,8-tetrahydrofolate [RHEA:22192]

Sub-pathway: N(1)-(5-phospho-D-ribosyl)glycinamide from 5-phospho-alpha-D-ribose 1-diphosphate
Step 1 of 2: amidophosphoribosyltransferase (EC 2.4.2.14). Genes: purF (CAL24_10370, A0A261VNA1)
  5-phospho-beta-D-ribosylamine + L-glutamate + diphosphate = 5-phospho-alpha-D-ribose 1-diphosphate + L-glutamine + H2O [RHEA:14905]
Step 2 of 2: phosphoribosylamine--glycine ligase (EC 6.3.4.13). Genes: purD (CAL24_14170, A0A261VQ98)
  5-phospho-beta-D-ribosylamine + glycine + ATP = N(1)-(5-phospho-beta-D-ribosyl)glycinamide + ADP + phosphate + H(+) [RHEA:17453]

Sub-pathway: N(2)-formyl-N(1)-(5-phospho-D-ribosyl)glycinamide from N(1)-(5-phospho-D-ribosyl)glycinamide (10-formyl THF route)
Step 1 of 1: phosphoribosylglycinamide formyltransferase 1 (EC 2.1.2.2). Genes: purN (CAL24_13680, A0A261VR12)
  N(1)-(5-phospho-beta-D-ribosyl)glycinamide + (6R)-10-formyltetrahydrofolate = N(2)-formyl-N(1)-(5-phospho-beta-D-ribosyl)glycinamide + (6S)-5,6,7,8-tetrahydrofolate + H(+) [RHEA:15053]

Sub-pathway: N(2)-formyl-N(1)-(5-phospho-D-ribosyl)glycinamide from N(1)-(5-phospho-D-ribosyl)glycinamide (formate route)
Step 1 of 1: phosphoribosylglycinamide formyltransferase 2 (EC 6.3.1.21). Genes: purT (CAL24_21220, A0A261VG85)
  N(1)-(5-phospho-beta-D-ribosyl)glycinamide + formate + ATP = N(2)-formyl-N(1)-(5-phospho-beta-D-ribosyl)glycinamide + ADP + phosphate + H(+) [RHEA:24829]

Sub-pathway: 5-amino-1-(5-phospho-D-ribosyl)imidazole from N(2)-formyl-N(1)-(5-phospho-D-ribosyl)glycinamide
Step 1 of 2: phosphoribosylformylglycinamidine synthase (EC 6.3.5.3). Genes: purL (CAL24_13410, A0A261VQW4)
  N(2)-formyl-N(1)-(5-phospho-beta-D-ribosyl)glycinamide + L-glutamine + ATP + H2O = 2-formamido-N(1)-(5-O-phospho-beta-D-ribosyl)acetamidine + L-glutamate + ADP + phosphate + H(+) [RHEA:17129]
Step 2 of 2: phosphoribosylformylglycinamidine cyclo-ligase (EC 6.3.3.1). Genes: purM (CAL24_04135, A0A261VYQ7)
  2-formamido-N(1)-(5-O-phospho-beta-D-ribosyl)acetamidine + ATP = 5-amino-1-(5-phospho-beta-D-ribosyl)imidazole + ADP + phosphate + H(+) [RHEA:23032]

Sub-pathway: 5-amino-1-(5-phospho-D-ribosyl)imidazole-4-carboxylate from 5-amino-1-(5-phospho-D-ribosyl)imidazole (N5-CAIR route)
Step 1 of 2: 5-(carboxyamino)imidazole ribonucleotide synthase (EC 6.3.4.18). Genes: purK (CAL24_16920, A0A261VHA8)
  5-amino-1-(5-phospho-beta-D-ribosyl)imidazole + hydrogencarbonate + ATP = 5-carboxyamino-1-(5-phospho-D-ribosyl)imidazole + ADP + phosphate + 2 H(+) [RHEA:19317]
Step 2 of 2: 5-(carboxyamino)imidazole ribonucleotide mutase (EC 5.4.99.18). Genes: purE (CAL24_16925, A0A261VHK5)
  5-carboxyamino-1-(5-phospho-D-ribosyl)imidazole + H(+) = 5-amino-1-(5-phospho-D-ribosyl)imidazole-4-carboxylate [RHEA:13193]

Sub-pathway: 5-amino-1-(5-phospho-D-ribosyl)imidazole-4-carboxamide from 5-amino-1-(5-phospho-D-ribosyl)imidazole-4-carboxylate
Step 1 of 2: phosphoribosylaminoimidazolesuccinocarboxamide synthase (EC 6.3.2.6). Genes: purC (CAL24_16935, A0A261VJY8)
  5-amino-1-(5-phospho-D-ribosyl)imidazole-4-carboxylate + L-aspartate + ATP = (2S)-2-[5-amino-1-(5-phospho-beta-D-ribosyl)imidazole-4-carboxamido]succinate + ADP + phosphate + 2 H(+) [RHEA:22628]
Step 2 of 2: adenylosuccinate lyase (EC 4.3.2.2). Genes: CAL24_13240 (A0A261VSB1)
  N(6)-(1,2-dicarboxyethyl)-AMP = fumarate + AMP [RHEA:16853]
  (2S)-2-[5-amino-1-(5-phospho-beta-D-ribosyl)imidazole-4-carboxamido]succinate = 5-amino-1-(5-phospho-beta-D-ribosyl)imidazole-4-carboxamide + fumarate [RHEA:23920]

Sub-pathway: formate from 10-formyl-5,6,7,8-tetrahydrofolate
Step 1 of 1: formyltetrahydrofolate deformylase (EC 3.5.1.10). Genes: purU (CAL24_04355, A0A261VYH9)
  (6R)-10-formyltetrahydrofolate + H2O = (6S)-5,6,7,8-tetrahydrofolate + formate + H(+) [RHEA:19833]
